Organism: Elaeis guineensis
Source: MapMan bin assignment (PLAZA 5.0)

Genes assigned to this bin (1):
- p5.00_sc00105_p0016

MapMan bin: Photosynthesis > photophosphorylation > photosystem I > assembly and maintenance > assembly factor (HCF101)
Identifier: 1.1.4.3.1
Parent bin: Photosynthesis > photophosphorylation > photosystem I > assembly and maintenance
